Organism: Oryza meridionalis

Inferred computationally, by protein orthology, from the curated rice pathway; names of forms and residue numbers follow that pathway's proteins.

Steps in order:

Step 1. Imidazoleglycerol-phosphate dehydratase
Reaction: D-erythro-imidazole-glycerol-phosphate => imidazole acetol-phosphate + H2O
Location: plastid stroma
Catalyst: Homologues of imidazoleglycerol-phosphate dehydratase (LOC_OS04G52710.1), imidazoleglycerol-phosphate dehydratase activity (EC 4.2.1.19)
Where:
  D-erythro-imidazole-glycerol-phosphate = D-erythro-1-(imidazol-4-yl)glycerol 3-phosphate
  imidazole acetol-phosphate = 3-(imidazol-4-yl)-2-oxopropyl dihydrogen phosphate
  Homologues of imidazoleglycerol-phosphate dehydratase (LOC_OS04G52710.1) = any of OMERI04G21050
Leads to: step 2

Step 2. Histidinol-phosphate aminotransferase
Reaction: imidazole acetol-phosphate + L-Glu => L-histidinol-phosphate + 2OG
Location: plastid stroma
Catalyst: OMERI02G28590, L-histidinol-phosphate:2-oxoglutarate transaminase activity (EC 2.6.1.9)
Where:
  L-Glu = L-glutamate(1-)
  2OG = 2-oxoglutarate(2-)
Leads to: step 3

Step 3. Histidinol-phosphatase
Reaction: L-histidinol-phosphate + H2O => L-histidinol + Pi
Location: plastid stroma
Catalyst: OMERI07G03900, histidinol-phosphatase activity (EC 3.1.3.15)
Leads to: step 4

Step 4. Histidinol dehydrogenase
Reaction: L-histidinol + NAD+ => NADH + L-histidinal
Location: plastid stroma
Catalyst: OMERI01G08390, histidinol dehydrogenase activity (EC 1.1.1.23)
Leads to: step 5

Step 5. Histidinol dehydrogenase
Reaction: NAD+ [plastid stroma] + H2O [plastid stroma] + L-histidinal [plastid stroma] => L-His [cytosol] + NADH [plastid stroma]
Catalyst: OMERI01G08390 [plastid stroma], histidinol dehydrogenase activity (EC 1.1.1.23)
Where:
  L-His = L-histidine zwitterion

Step 6. ATP phosphoribosyltransferase
Reaction: PRPP + ATP => phosphoribosyl-ATP + PPi
Location: plastid stroma
Catalyst: OMERI03G02550, ATP phosphoribosyltransferase activity (EC 2.4.2.17)
Where:
  PRPP = 5-O-phosphono-alpha-D-ribofuranosyl diphosphate
  phosphoribosyl-ATP = 1-(5-phospho-D-ribosyl)-ATP
Leads to: step 7

Step 7. Phosphoribosyl-ATP pyrophosphatase
Reaction: phosphoribosyl-ATP + H2O => PPi + phosphoribosyl-AMP
Location: plastid stroma
Catalyst: Homologues of phosphoribosyl-ATP pyrophosphohydrolase (LOC_OS01G16940.1), phosphoribosyl-ATP diphosphatase activity (EC 3.6.1.31)
Where:
  phosphoribosyl-AMP = 1-(5-phospho-beta-D-ribosyl)-5'-AMP
  Homologues of phosphoribosyl-ATP pyrophosphohydrolase (LOC_OS01G16940.1) = any of OMERI01G11060
Leads to: step 8

Step 8. Phosphoribosyl-AMP cyclohydrolase
Reaction: phosphoribosyl-AMP + H2O => phosphoribosylformiminoAICAR-phosphate
Location: plastid stroma
Catalyst: Homologues of phosphoribosyl-ATP pyrophosphohydrolase (LOC_OS01G16940.1), phosphoribosyl-AMP cyclohydrolase activity (EC 3.5.4.19)
Where:
  phosphoribosylformiminoAICAR-phosphate = 1-(5-phospho-beta-D-ribosyl)-5-[(5-phospho-beta-D-ribosylamino)methylideneamino]imidazole-4-carboxamide

Genes (6): OMERI01G08390, OMERI01G11060, OMERI02G28590, OMERI03G02550, OMERI04G21050, OMERI07G03900

Name of the pathway: Histidine biosynthesis I
Plant Reactome R-OME-1119509; GO: L-histidine biosynthetic process (GO:0000105)

Parent pathway: Amino acid biosynthesis